L-alanine degradation via transaminase pathway in Microbotryum intermedium

Class: Amino-acid degradation. Proteins placed by automatic annotation (unreviewed entries).

Other members. Genes: BQ2448_2281 (A0A238FAZ7)
